Organism: Jhaorihella thermophila. Proteins placed by automatic annotation (unreviewed entries).

Sub-pathway: sn-glycerol 3-phosphate from glycerol
Step 1 of 1: glycerol kinase (EC 2.7.1.30). Genes: glpK (SAMN05421751_103156, A0A1H5U1N5)
  glycerol + ATP = sn-glycerol 3-phosphate + ADP + H(+) [RHEA:21644]

Pathway: glycerol degradation via glycerol kinase pathway (polyol metabolism) in Jhaorihella thermophila.
